Heme O biosynthesis in Compostibacillus humi

Class: Porphyrin-containing compound metabolism. Proteins placed by automatic annotation (unreviewed entries).

Sub-pathway: heme O from protoheme
Step 1 of 1: heme o synthase (EC 2.5.1.141). Genes: ctaB (GCM10010978_25290, A0A8J2TRC1), ctaB (GCM10010978_14710, A0A8J2ZRY9)
  heme b + (2E,6E)-farnesyl diphosphate + H2O = Fe(II)-heme o + diphosphate [RHEA:28070]
